Chorismate biosynthesis in Streptomyces inhibens

Class: Metabolic intermediate biosynthesis. Proteins placed by automatic annotation (unreviewed entries).

Sub-pathway: chorismate from D-erythrose 4-phosphate and phosphoenolpyruvate
Step 1 of 7: 3-deoxy-7-phosphoheptulonate synthase (EC 2.5.1.54). Genes: DY245_30460 (A0A371PWG9)
  D-erythrose 4-phosphate + phosphoenolpyruvate + H2O = 7-phospho-2-dehydro-3-deoxy-D-arabino-heptonate + phosphate [RHEA:14717]
Step 2 of 7: 3-dehydroquinate synthase (EC 4.2.3.4). Genes: aroB (DY245_25065, A0A371Q073)
  7-phospho-2-dehydro-3-deoxy-D-arabino-heptonate = 3-dehydroquinate + phosphate [RHEA:21968]
Step 3 of 7: 3-dehydroquinate dehydratase (EC 4.2.1.10). Genes: aroQ (DY245_25060, A0A371PZ18)
  3-dehydroquinate = 3-dehydroshikimate + H2O [RHEA:21096]
Step 5 of 7: shikimate kinase (EC 2.7.1.71). Genes: aroK (DY245_25070, A0A371PZ73)
  shikimate + ATP = 3-phosphoshikimate + ADP + H(+) [RHEA:13121]
Step 6 of 7: 3-phosphoshikimate 1-carboxyvinyltransferase (EC 2.5.1.19). Genes: aroA (DY245_37405, A0A371PSS6)
  3-phosphoshikimate + phosphoenolpyruvate = 5-O-(1-carboxyvinyl)-3-phosphoshikimate + phosphate [RHEA:21256]
Step 7 of 7: chorismate synthase (EC 4.2.3.5). Genes: aroC (DY245_25075, A0A371PZ40)
  5-O-(1-carboxyvinyl)-3-phosphoshikimate = chorismate + phosphate [RHEA:21020]
